Xylella fastidiosa subsp. fastidiosa CFBP8073

Carbohydrate-active enzymes of this genome, by CAZy family (locus or protein name [GenBank protein]).
Taxonomy ID: 644356
Lineage: cellular organisms; Bacteria; Pseudomonadati; Pseudomonadota; Gammaproteobacteria; Lysobacterales; Lysobacteraceae; Xylella; Xylella fastidiosa
Glycoside Hydrolases (GH) in 32 proteins; GlycosylTransferases (GT) in 28 proteins; Carbohydrate Esterases (CE) in 2 proteins; Carbohydrate-Binding Modules (CBM) in 5 proteins

GH2
  OK117_10640 [WCF29529.1]
GH3
  OK117_09100 (BglX) [WCF27789.1]
  OK117_10645 [WCF28070.1]
  OK117_07490 (NagZ) [WCF27497.1]
GH5
  OK117_11855 [WCF29546.1]
GH5+CBM2
  OK117_10775 [WCF28096.1]
GH5+CBM63
  OK117_10805 [WCF28102.1]
GH6+CBM2
  OK117_02765 [WCF29431.1]
GH18
  OK117_10630 [WCF28068.1]
GH20
  OK117_10635 [WCF28069.1]
GH23
  OK117_10385 [WCF28024.1]
  OK117_03160 [WCF29437.1]
GH24
  OK117_06055 [WCF27235.1]
  OK117_09445 [WCF27850.1]
  OK117_04220 [WCF29079.1]
  OK117_07195 [WCF27444.1]
  OK117_05365 [WCF29290.1]
  OK117_09955 [WCF27946.1]
GH25
  OK117_07610 (fragment) [WCF27519.1]
GH28
  OK117_08040 [WCF27593.1]
GH29
  OK117_11880 [WCF28289.1]
  OK117_00380 [WCF28408.1]
GH35
  OK117_10665 [WCF28074.1]
GH92
  OK117_10660 [WCF28073.1]
GH103
  OK117_06700 (MltB) [WCF27352.1]
GH125
  OK117_10655 [WCF28072.1]
GH144
  OK117_07935 [WCF27574.1]
GH186
  OK117_11750 [WCF28265.1]
GHnc
  OK117_12470 [WCF29602.1]
  OK117_04375 [WCF29107.1]
  OK117_07330 [WCF27467.1]
  OK117_06705 [WCF27353.1]
GT2
  OK117_06225 [WCF29479.1]
  OK117_04610 [WCF29149.1]
  OK117_08345 [WCF27647.1]
  OK117_06220 [WCF27266.1]
  OK117_07135 [WCF27434.1]
  OK117_06280 (MdoH) [WCF27276.1]
  OK117_00710 [WCF28464.1]
GT4
  OK117_07525 [WCF27504.1]
  OK117_03600 [WCF28971.1]
  OK117_10500 [WCF28044.1]
  OK117_00360 [WCF28405.1]
GT4+GT4
  OK117_10460 [WCF28037.1]
  OK117_08365 [WCF27651.1]
GT9
  OK117_06585 [WCF27333.1]
GT19
  OK117_01665 (LpxB) [WCF28631.1]
GT26
  OK117_07510 [WCF27501.1]
GT28
  OK117_10855 (MurG) [WCF28112.1]
GT30
  OK117_00375 (WaaA) [WCF29396.1]
GT51
  OK117_09695 [WCF27896.1]
  OK117_06955 (PbpC) [WCF27399.1]
  OK117_05940 (MtgA) [WCF29476.1]
  OK117_10475 (MrcB) [WCF29527.1]
GT70
  OK117_07515 [WCF27502.1]
GT119
  OK117_10860 (FtsW) [WCF28113.1]
  OK117_02950 (RodA) [WCF28852.1]
GT121
  OK117_00365 [WCF28406.1]
  OK117_04605 [WCF29148.1]
GTnc
  OK117_10470 [WCF28039.1]
CE9
  OK117_03580 (NagA) [WCF28967.1]
CE11
  OK117_10825 (LpxC) [WCF28106.1]
CBM50
  OK117_10590 [WCF28061.1]
  OK117_10310 [WCF28009.1]